Organism: Alloyangia pacifica. Proteins placed by automatic annotation (unreviewed entries).

Sub-pathway: glutaryl-CoA from L-lysine
Step 6 of 6: dihydrolipoyllysine-residue succinyltransferase (EC 2.3.1.61). Genes: SAMN04488050_106254 (A0A1I6TPU3)
  N(6)-[(R)-dihydrolipoyl]-L-lysyl-[protein] + succinyl-CoA = N(6)-[(R)-S(8)-succinyldihydrolipoyl]-L-lysyl-[protein] + CoA [RHEA:15213]

Pathway: L-lysine degradation via saccharopine pathway (amino-acid degradation) in Alloyangia pacifica.
